Lipoprotein biosynthesis (diacylglyceryl transfer) in Pseudolactococcus hodotermopsidis

Class: Protein modification. Proteins placed by automatic annotation (unreviewed entries).

Member: phosphatidylglycerol--prolipoprotein diacylglyceryl transferase (EC 2.5.1.145). Genes: lgt (Hs30E_09360, A0A6A0BCK6)
  L-cysteinyl-[prolipoprotein] + a 1,2-diacyl-sn-glycero-3-phospho-(1'-sn-glycerol) = an S-1,2-diacyl-sn-glyceryl-L-cysteinyl-[prolipoprotein] + sn-glycerol 1-phosphate + H(+) [RHEA:56712]
